# Cytoskeleton organisation > actin and tubulin folding > CCT chaperonin folding complex > subunit delta (CCT4)

Organism: Allium sativum
Source: MapMan bin assignment (PLAZA 5.0)

Genes assigned to this bin (2):
- Asa5G05636
- Asa5G05629

Identifier: 20.3.1.4
Parent bin: Cytoskeleton organisation > actin and tubulin folding > CCT chaperonin folding complex
